AGORA2 Proteus vulgaris NCTC10376: Reactions with no subsystem
Organism: Proteus vulgaris NCTC10376
1 reaction.

reaction | equation | compartment | EC | gene rule | PMID
bio1 | 0.0030965 10-Formyltetrahydrofolate + 0.0030965 2-Demethylmenaquinone 8 + 0.0030965 5-Methyltetrahydrofolate + 0.0030965 acyl carrier protein + 0.025011 Peptidoglycan polymer (n subunits) + 0.0030965 Adenosylcobalamin + 0.42793 L-alanine + 0.0030965 S-Adenosyl-L-methionine + 0.2467 L-arginine + 0.20083 L-asparagine + 0.20083 L-aspartate + 40.1102 ATP + 0.0030965 calcium(2+) + 0.0030965 Chloride + 0.010648 cardiolipin (tetraoctadecanoyl, n-C18:0) + 0.010648 cardiolipin (14-methyl-hexadecanoyl, anteiso-C17) + 0.010648 cardiolipin (15-methyl-hexadecanoyl, iso-C17) + 0.0030965 CoA + 0.0030965 Co2+ + 0.025011 core oligosaccharide lipid A + 0.084104 CTP + 0.0030965 Cu2+ + 0.076147 L-cysteine + 0.019596 dATP + 0.012449 dCTP + 0.012449 dGTP + DNA replication + 0.02504 dTDP-L-rhamnose + 0.019596 dTTP + 0.0030965 FAD + 0.0030965 Fe2+ + 0.0030965 Fe3+ + 0.21909 L-glutamine + 0.21909 L-glutamate + 0.50987 Glycine + 0.0030965 Reduced glutathione + 0.13541 GTP + 35.5403 H2O + 0.079264 L-histidine + 0.2418 L-isoleucine + 0.0030965 potassium + 0.02504 KDO(2)-lipid IV(A) with laurate + 0.37539 L-leucine + 0.28544 L-lysine + 0.1278 L-methionine + 0.0030965 magnesium + 0.0030965 Mn2+ + 0.0030965 Menaquinone 8 + 0.0030965 NAD+ + 0.0030965 NADP+ + 0.010648 phosphatidylethanolamine (dioctadecanoyl, n-C18:0) + 0.010648 Phosphatidylethanolamine (14-methyl-hexadecanoyl, anteiso-C17) + 0.010648 Phosphatidylethanolamine (15-methyl-hexadecanoyl, iso-C17) + 0.010648 Phosphatidylglycerol (dioctadecanoyl, n-C18:0) + 0.010648 Phosphatidylglycerol (14-methyl-hexadecanoyl, anteiso-C17) + 0.010648 Phosphatidylglycerol (15-methyl-hexadecanoyl, iso-C17) + 0.15452 L-phenylalanine + 0.0030965 Protoheme + 0.18435 L-proline + Protein biosynthesis + 0.0030965 Putrescine + 0.0030965 Pyridoxal 5-phosphate + 0.0030965 Ubiquinone-8 + 0.0030965 Riboflavin + RNA transcription + 0.17946 L-serine + 0.0030965 Siroheme + 0.0030965 sulfate + 0.0030965 Spermidine + 0.0030965 5,6,7,8-Tetrahydrofolate + 0.0030965 Thiamine diphosphate + 0.21107 L-threonine + 0.047202 L-tryptophan + 0.12068 L-tyrosine + 0.025011 Undecaprenyl diphosphate + 0.090832 UTP + 0.35223 L-valine + 0.0030965 Zinc => 0.025011 Peptidoglycan polymer (n-1 subunits) + 40 ADP + 0.0030965 apoprotein + Produced biomass + 0.0030965 Cobinamide + 0.0030965 5,6-Dimethylbenzimidazole + 40 H+ + 39.9969 phosphate + 0.48461 Diphosphate | cytoplasm | - | - | -